Organism: Penicillium freii. Proteins placed by automatic annotation (unreviewed entries).

Member: enoyl-CoA hydratase 2 (EC 4.2.1.119); (3R)-hydroxyacyl-CoA dehydrogenase (EC 1.1.1.n12). Genes: ACN42_g8395 (A0A101MDV8)
  a (3R)-3-hydroxyacyl-CoA = a (2E)-enoyl-CoA + H2O [RHEA:26526]
  a (3R)-3-hydroxyacyl-CoA + NAD(+) = a 3-oxoacyl-CoA + NADH + H(+) [RHEA:32711]
Other members. Genes: ACN42_g8212 (A0A101ME64)

Pathway: fatty acid beta-oxidation (lipid metabolism) in Penicillium freii.
